# Vesicle trafficking > exocytic trafficking > exocytosis regulation > regulatory protein (SCAMP)

Organism: Vaccinium macrocarpon
Source: MapMan bin assignment (PLAZA 5.0)

Genes assigned to this bin (5):
- vmacro00237
- vmacro09270
- vmacro12268
- vmacro15876
- vmacro22272

Identifier: 22.5.2.2
Parent bin: Vesicle trafficking > exocytic trafficking > exocytosis regulation
